Tricarboxylic acid cycle in Cohnella candida

Class: Carbohydrate metabolism. Proteins placed by automatic annotation (unreviewed entries).

Sub-pathway: (S)-malate from fumarate
Step 1 of 1: fumarate hydratase (EC 4.2.1.2). Genes: fumC (EAV92_07945, A0A3G3JWD5)
  (S)-malate = fumarate + H2O [RHEA:12460]

Sub-pathway: oxaloacetate from (S)-malate (quinone route)
Step 1 of 1: malate dehydrogenase (quinone) (EC 1.1.5.4). Genes: mqo (EAV92_18565, A0A3G3K2W1)
  (S)-malate + a quinone = a quinol + oxaloacetate [RHEA:46012]

Sub-pathway: isocitrate from oxaloacetate
Step 1 of 2: citrate synthase (unknown stereospecificity) (EC 2.3.3.16); citrate (Si)-synthase (EC 2.3.3.1). Genes: citZ (EAV92_02045, A0A3G3JUE5)
  oxaloacetate + acetyl-CoA + H2O = citrate + CoA + H(+) [RHEA:16845]
Step 2 of 2: aconitate hydratase (EC 4.2.1.3); 2-methylisocitrate dehydratase (EC 4.2.1.99). Genes: acnA (EAV92_23890, A0A3G3K468)
  citrate = D-threo-isocitrate [RHEA:10336]
  (2S,3R)-3-hydroxybutane-1,2,3-tricarboxylate = 2-methyl-cis-aconitate + H2O [RHEA:17941]

Sub-pathway: succinate from succinyl-CoA (ligase route)
Step 1 of 1: succinate--CoA ligase (ADP-forming) (EC 6.2.1.5); succinate--CoA ligase (GDP-forming) (EC 6.2.1.4). Genes: sucC (EAV92_04930, A0A3G3JUR0), sucD (EAV92_04935, A0A3G3JVT3)
  succinate + ATP + CoA = succinyl-CoA + ADP + phosphate [RHEA:17661]
  GTP + succinate + CoA = succinyl-CoA + GDP + phosphate [RHEA:22120]
